UMP biosynthesis via de novo pathway in Haloactinospora alba

Class: Pyrimidine metabolism. Proteins placed by automatic annotation (unreviewed entries).

Sub-pathway: (S)-dihydroorotate from bicarbonate
Step 1 of 3: carbamoyl-phosphate synthase (glutamine-hydrolyzing) (EC 6.3.5.5); glutaminase (EC 3.5.1.2). Genes: carA (FHX37_1244, A0A543NHP4)
  hydrogencarbonate + L-glutamine + 2 ATP + H2O = carbamoyl phosphate + L-glutamate + 2 ADP + phosphate + 2 H(+) [RHEA:18633]
  L-glutamine + H2O = L-glutamate + NH4(+) [RHEA:15889]
Step 1 of 3: carbamoyl-phosphate synthase (glutamine-hydrolyzing) (EC 6.3.5.5); carbamoyl-phosphate synthase (ammonia) (EC 6.3.4.16). Genes: carB (FHX37_1245, A0A543NHW2)
  hydrogencarbonate + L-glutamine + 2 ATP + H2O = carbamoyl phosphate + L-glutamate + 2 ADP + phosphate + 2 H(+) [RHEA:18633]
  hydrogencarbonate + NH4(+) + 2 ATP = carbamoyl phosphate + 2 ADP + phosphate + 2 H(+) [RHEA:18029]
Step 2 of 3: aspartate carbamoyltransferase (EC 2.1.3.2). Genes: pyrB (FHX37_1242, A0A543NHN0)
  carbamoyl phosphate + L-aspartate = N-carbamoyl-L-aspartate + phosphate + H(+) [RHEA:20013]
Step 3 of 3: dihydroorotase (EC 3.5.2.3). Genes: pyrC (FHX37_1243, A0A543NHM4)
  (S)-dihydroorotate + H2O = N-carbamoyl-L-aspartate + H(+) [RHEA:24296]

Sub-pathway: orotate from (S)-dihydroorotate (quinone route)
Step 1 of 1: dihydroorotate dehydrogenase (quinone) (EC 1.3.5.2). Genes: pyrD (FHX37_1113, A0A543NH91)
  (S)-dihydroorotate + a quinone = orotate + a quinol [RHEA:30187]

Sub-pathway: UMP from orotate
Step 1 of 2: orotate phosphoribosyltransferase (EC 2.4.2.10). Genes: pyrE (FHX37_3547, A0A543NNX3)
  orotidine 5'-phosphate + diphosphate = orotate + 5-phospho-alpha-D-ribose 1-diphosphate [RHEA:10380]
Step 2 of 2: orotidine-5'-phosphate decarboxylase (EC 4.1.1.23). Genes: pyrF (FHX37_1250, A0A543NHR4)
  orotidine 5'-phosphate + H(+) = UMP + CO2 [RHEA:11596]

Not placed at a step:
Member. Genes: pyrD (FHX37_1248, A0A543NHL9)
  (S)-dihydroorotate + A = orotate + AH2 [RHEA:18073]
